# Acinetobacter sp. PC34

Carbohydrate-active enzymes of this genome, by CAZy family (locus or protein name [GenBank protein]).
Taxonomy ID: 3453032
Lineage: cellular organisms; Bacteria; Pseudomonadati; Pseudomonadota; Gammaproteobacteria; Moraxellales; Moraxellaceae; Acinetobacter; unclassified Acinetobacter
Glycoside Hydrolases (GH) in 10 proteins; GlycosylTransferases (GT) in 20 proteins; Polysaccharide Lyases (PL) in 1 proteins; Carbohydrate Esterases (CE) in 1 proteins; Carbohydrate-Binding Modules (CBM) in 6 proteins

GH3
  ACSC9N_14570 (NagZ) [XYJ05950.1]
GH23
  ACSC9N_07845 [XYJ07793.1]
  ACSC9N_04545 [XYJ07194.1]
  ACSC9N_04560 [XYJ07197.1]
  ACSC9N_02375 [XYJ06811.1]
GH23+CBM50+CBM50+CBM50+CBM50+CBM50+CBM50+CBM50+CBM50
  ACSC9N_10605 [XYJ05245.1]
GH24
  ACSC9N_09765 [XYJ05091.1]
GH25
  ACSC9N_16150 [XYJ08043.1]
GH103
  ACSC9N_16935 [XYJ06365.1]
  ACSC9N_04930 (MltB) [XYJ07258.1]
GT2
  ACSC9N_11410 [XYJ05383.1]
  ACSC9N_09100 [XYJ04972.1]
GT4
  ACSC9N_16675 [XYJ06322.1]
  ACSC9N_16690 [XYJ06325.1]
  ACSC9N_02660 [XYJ06860.1]
  ACSC9N_16695 [XYJ06326.1]
GT19
  ACSC9N_08620 (LpxB) [XYJ04886.1]
GT20
  ACSC9N_11400 [XYJ05381.1]
GT25
  ACSC9N_02830 [XYJ06891.1]
  ACSC9N_02805 [XYJ06886.1]
GT28
  ACSC9N_00720 (MurG) [XYJ06518.1]
GT30
  ACSC9N_00835 [XYJ06541.1]
GT51
  ACSC9N_11760 (MtgA) [XYJ05447.1]
  ACSC9N_01520 (PonA) [XYJ06659.1]
  ACSC9N_05220 (MrcB) [XYJ07311.1]
GT73
  ACSC9N_02820 [XYJ06889.1]
GT119
  ACSC9N_06595 (RodA) [XYJ07558.1]
  ACSC9N_15920 (FtsW) [XYJ06194.1]
GT121
  ACSC9N_16775 [XYJ06340.1]
GTnc
  ACSC9N_02810 [XYJ06887.1]
PLnc
  ACSC9N_16680 [XYJ06323.1]
CE11
  ACSC9N_00750 (LpxC) [XYJ06524.1]
CBM50
  ACSC9N_03740 (LysM) [XYJ07052.1]
  ACSC9N_10650 [XYJ05254.1]
  ACSC9N_16225 [XYJ06244.1]
  ACSC9N_16370 [XYJ06273.1]
CBMnc
  ACSC9N_06500 [XYJ07967.1]